A KEGG organism pathway
Organism: Acetobacter senegalensis (Prokaryotes > Bacteria > Alphaproteobacteria > Acetobacter)
Derived from the reference map by orthology, which does not show that the pathway is active here.

## Genes
* mfd (ASN_3756): transcription-repair coupling factor (superfamily II helicase) [K03723; EC 5.6.2.4]
* uvrA (ASN_1620): excinuclease ABC subunit A [K03701]
* uvrA (ASN_3411): excinuclease ABC, A subunit [K03701]
* uvrB (ASN_2259): excinuclease ABC subunit B [K03702]
* uvrC (ASN_3781): excinuclease ABC subunit C [K03703]
* uvrD (ASN_87): DNA helicase II / ATP-dependent DNA helicase PcrA [K03657; EC 5.6.2.4]
* polA (ASN_825): DNA polymerase I [K02335; EC 2.7.7.7]
* ligA (ASN_618): DNA ligase (NAD+) [K01972; EC 6.5.1.2]

This pathway is Nucleotide excision repair - Acetobacter senegalensis.
KEGG pathway asz03420
Class: Genetic Information Processing > Replication and repair

Nucleotide excision repair (NER) is a mechanism to recognize and repair bulky DNA damage caused by compounds, environmental carcinogens, and exposure to UV-light. In humans hereditary defects in the NER pathway are linked to at least three diseases: xeroderma pigmentosum (XP), Cockayne syndrome (CS), and trichothiodystrophy (TTD). The repair of damaged DNA involves at least 30 polypeptides within two different sub-pathways of NER known as transcription-coupled repair (TCR-NER) and global genome repair (GGR-NER). TCR refers to the expedited repair of lesions located in the actively transcribed strand of genes by RNA polymerase II (RNAP II). In GGR-NER the first step of damage recognition involves XPC-hHR23B complex together with XPE complex (in prokaryotes, uvrAB complex). The following steps of GGR-NER and TCR-NER are similar.

## Related pathways
* RNA polymerase
